Organism: Brachypteracias leptosomus. Proteins placed by automatic annotation (unreviewed entries).

Sub-pathway: D-glucuronate from myo-inositol
Step 1 of 1: inositol oxygenase (EC 1.13.99.1). Genes: Miox (BRALEP_R14194, A0A7L2VA82)
  myo-inositol + O2 = D-glucuronate + H2O + H(+) [RHEA:23696]

Pathway: myo-inositol degradation into D-glucuronate (polyol metabolism) in Brachypteracias leptosomus.
